L-cysteine biosynthesis in Liquorilactobacillus uvarum DSM 19971

Class: Amino-acid biosynthesis. Proteins placed by automatic annotation (unreviewed entries).

Sub-pathway: L-cysteine from L-serine
Step 1 of 2: serine O-acetyltransferase (EC 2.3.1.30). Genes: FD20_GL000749 (A0A0R1PX91), FD20_GL000425 (A0A0R1PY43)
  L-serine + acetyl-CoA = O-acetyl-L-serine + CoA [RHEA:24560]
Step 2 of 2: cysteine synthase (EC 2.5.1.47). Genes: FD20_GL002387 (A0A0R1Q029)
  O-acetyl-L-serine + hydrogen sulfide = L-cysteine + acetate [RHEA:14829]
